Path2Models BMID000000140319: Tropane, piperidine and pyridine alkaloid biosynthesis
Organism: Plasmodium falciparum (isolate 3D7)
3 reactions and 4 genes.
The model assigns no subsystems; reactions are grouped by the KEGG pathway of their KEGG reaction, so a group may be only a fragment of its pathway. Arrows are two-way because the pipeline did not curate directions.

- H(+) + L-lysinium(1+) <=> CO(2) + cadaverine in the intracellular. L-lysine carboxy-lyase (cadaverine-forming) (EC 4.1.1.18), encoded by PFD0285c or MetaCyc_PFD0285C_MONOMER.
- 2-oxoglutarate + L-phenylalanine <=> keto-phenylpyruvate + L-glutamate in the intracellular. L-Phenylalanine:2-oxoglutarate aminotransferase (EC 2.6.1.1, 2.6.1.24, 2.6.1.42, 2.6.1.5, 2.6.1.57, 2.6.1.58, 2.6.1.60, 2.6.1.7, 2.6.1.9), encoded by PFB0200c or MetaCyc_PFB0200C_MONOMER.
- pyruvate + L-phenylalanine <=> keto-phenylpyruvate + L-alanine zwitterion in the intracellular. L-phenylalanine:pyruvate aminotransferase (EC 2.6.1.58), encoded by PFB0200c.

Genes: PFD0285c, MetaCyc_PFD0285C_MONOMER, PFB0200c, MetaCyc_PFB0200C_MONOMER